# Amino acid metabolism > biosynthesis > glutamate family > glutamate-derived amino acids > proline > alternative pathway > pyrroline-2-carboxylate reductase

Organism: Ostreococcus lucimarinus
Source: MapMan bin assignment (Mercator4 X4, Ensembl Plants 39)

Genes assigned to this bin (1):
- OSTLU_29499 (hypothetical protein)

Identifier: 4.1.1.1.4.2.1
Parent bin: Amino acid metabolism > biosynthesis > glutamate family > glutamate-derived amino acids > proline > alternative pathway
